Pathway: Thiamine metabolism - Leucobacter rhizosphaerae
KEGG pathway lrp00730
Organism: Leucobacter rhizosphaerae (Prokaryotes > Bacteria > Actinomycetota > Leucobacter)
The steps and any description are KEGG's general ones. This genome's genes are matched to them by orthology.
Class: Metabolism > Metabolism of cofactors and vitamins

Reactions:
- Thiamin monophosphate => Thiamin diphosphate. ATP + Thiamin monophosphate <=> ADP + Thiamin diphosphate (R00617, EC 2.7.4.16). Catalysed by thiamine-monophosphate kinase: thiL (MUN76_01740).
- Thiamin monophosphate => Thiamine. Thiamin monophosphate + H2O <=> Thiamine + Orthophosphate (R02135, EC 3.1.3.100). Catalysed by ribosome biogenesis GTPase / thiamine phosphate phosphatase: rsgA (MUN76_00915).
- Thiamin diphosphate => Thiamin monophosphate. Thiamin diphosphate + H2O <=> Thiamin monophosphate + Orthophosphate (R00615, EC 3.6.1.-). Catalysed by ribosome biogenesis GTPase / thiamine phosphate phosphatase: rsgA.
- Thiamin diphosphate => Thiamin triphosphate. Thiamin diphosphate + ADP <=> Thiamin triphosphate + AMP (R11319, EC 2.7.4.3). Catalysed by adenylate kinase: MUN76_05180.
- D-Glyceraldehyde 3-phosphate + Pyruvate => 1-Deoxy-D-xylulose 5-phosphate. Pyruvate + D-Glyceraldehyde 3-phosphate <=> 1-Deoxy-D-xylulose 5-phosphate + CO2 (R05636, EC 2.2.1.7). Catalysed by 1-deoxy-D-xylulose-5-phosphate synthase: dxs (MUN76_02675).
- [Enzyme]-cysteine + L-Cysteine => [Enzyme]-S-sulfanylcysteine. [Enzyme]-cysteine + L-Cysteine <=> [Enzyme]-S-sulfanylcysteine + L-Alanine (R07460, EC 2.8.1.7). Catalysed by cysteine desulfurase: MUN76_01435, MUN76_14315.
